# Protein homeostasis > ubiquitin-proteasome system > ubiquitin-fold protein conjugation > Cullin-based ubiquitylation complexes > CUL3-BTB E3 ubiquitin ligase complexes > BTB/POZ substrate adaptor activities > substrate adaptor (NCL/NCH)

Organism: Brassica oleracea
Source: MapMan bin assignment (PLAZA 5.0)

Genes assigned to this bin (3):
- BolC2t12516H
- BolC7t42949H
- BolC8t50128H

Identifier: 19.2.2.8.2.2.9
Parent bin: Protein homeostasis > ubiquitin-proteasome system > ubiquitin-fold protein conjugation > Cullin-based ubiquitylation complexes > CUL3-BTB E3 ubiquitin ligase complexes > BTB/POZ substrate adaptor activities
